Gut microbiome atlas model msp_1150: Peptidoglycan biosynthesis
Organism: unclassified Ruminococcaceae (metagenomic species pangenome msp_1150)
7 reactions.
The model file names no subsystems; reactions are grouped by the subsystem or pathway that their identifiers have in BiGG, VMH, KEGG or MetaCyc, so a group may be only a fragment of its pathway.

reaction | equation | compartment | EC | gene rule | PMID
rxn03140: UDP-N-acetylmuramoyl-L-alanyl-D-glutamyl-L-lysine:alanyl-D-alanine | ATP + Ala-Ala + UDP-N-acetylmuramoyl-L-alanyl-D-glutamyl-L-lysine => ADP + Phosphate + H+ + UDP-N-acetylmuramoyl-L-alanyl-D-glutamyl-L-lysyl-D-alanyl-D-alanine | cytosol | 6.3.2.10 | - | -
rxn03141: UDP-N-acetylmuramoyl-L-alanyl-D-glutamyl-L-lysine:alanyl-D-alanine | ATP + Ala-Ala + UDP-N-acetylmuramoyl-L-alanyl-gamma-D-glutamyl-L-lysine => ADP + Phosphate + H+ + UDPMurAc(oyl-L-Ala-D-gamma-Glu-L-Lys-D-Ala-D-Ala) | cytosol | 6.3.2.10 | - | -
rxn03901: Undecaprenyl-diphosphate phosphohydrolase | H2O + Bactoprenyl diphosphate => Phosphate + H+ + Undecaprenylphosphate | cytosol | 3.6.1.27 | - | -
rxn03904: UDPMurAc(oyl-L-Ala-D-gamma-Glu-L-Lys-D-Ala-D-Ala):undecaprenyl- | Undecaprenylphosphate + UDP-N-acetylmuramoyl-L-alanyl-D-glutamyl-6-carboxy-L-lysyl-D-alanyl- D-alanine <=> UMP + Undecaprenyl-diphospho-N-acetylmuramoyl-L-alanyl-D-glutamyl-meso-2-6-diaminopimeloyl-D-alanyl-D-alanine | cytosol | 2.7.8.13 | - | -
rxn03408: UDP-N-acetylglucosamine-N-acetylmuramyl-(pentapeptide)pyrophosphoryl-undecaprenol N-acetylglucosamine transferase | UDP-N-acetylglucosamine + Undecaprenyl-diphospho-N-acetylmuramoyl-L-alanyl-D-glutamyl-meso-2-6-diaminopimeloyl-D-alanyl-D-alanine <=> UDP + Undecaprenyl-diphospho-N-acetylmuramoyl--N-acetylglucosamine-L-ala-D-glu-meso-2-6-diaminopimeloyl-D-ala-D-ala | cytosol | 2.4.1.227 | - | -
rxn03933: UDP-N-acetylglucosamine-N-acetylmuramyl-(pentapeptide)pyrophosphoryl-undecaprenol N-acetylglucosamine transferase | UDP-N-acetylglucosamine + MurAc(oyl-L-Ala-D-gamma-Glu-L-Lys-D-Ala-D-Ala)-diphospho- undecaprenol <=> UDP + Undecaprenyl-diphospho-N-acetylmuramoyl-(N-acetylglucosamine)-L-alanyl-gamma-D-glutamyl-L-lysyl-D-alanyl-D-alanine | cytosol | 2.4.1.227 | - | -
rxn03407: Undecaprenyl-diphospho-N-acetylmuramoyl-(N-acetylglucosamine)- | ATP + NH3 + Undecaprenyl-diphospho-N-acetylmuramoyl-(N-acetylglucosamine)-L-alanyl-gamma-D-glutamyl-L-lysyl-D-alanyl-D-alanine => ADP + Phosphate + H+ + Undecaprenyl-diphospho-N-acetylmuramoyl-(N-acetylglucosamine)-L-alanyl-D-isoglutaminyl-L-lysyl-D-alanyl-D-alanine | cytosol | 6.3.1.2 | - | -